Gut microbiome atlas model msp_1179: Amino sugar and nucleotide sugar metabolism
Organism: unclassified Clostridiales 2 (metagenomic species pangenome msp_1179)
9 reactions.
The model file names no subsystems; reactions are grouped by the subsystem or pathway that their identifiers have in BiGG, VMH, KEGG or MetaCyc, so a group may be only a fragment of its pathway.

reaction | equation | compartment | EC | gene rule | PMID
Hexosaminidase | H2O + Chitobiose -> 2 N-Acetyl-D-glucosamine | cytosol | 3.2.1.52 | - | -
D-Glucosamine 1-phosphate 1,6-phosphomutase | D-Glucosamine1-phosphate <-> D-Glucosamine phosphate | cytosol | 5.4.2.10, 5.4.2.2 | - | -
Acetyl-CoA:D-glucosamine-1-phosphate N-acetyltransferase | Acetyl-CoA + D-Glucosamine1-phosphate -> CoA + H+ + N-Acetyl-D-glucosamine1-phosphate | cytosol | 2.3.1.157, 2.3.1.4 | - | -
UTP:N-acetyl-alpha-D-glucosamine-1-phosphate uridylyltransferase | UTP + N-Acetyl-D-glucosamine1-phosphate <-> PPi + UDP-N-acetylglucosamine | cytosol | 2.7.7.23 | - | -
UDP-N-acetyl-D-glucosamine 2-epimerase | UDP-N-acetylglucosamine <-> UDP-N-acetyl-D-mannosamine | cytosol | 5.1.3.14 | - | -
rxn01953 | H2O + UDP-N-acetyl-D-mannosamine -> UDP + N-Acetyl-D-mannosamine | cytosol | 3.1.4.-, 5.1.3.14 | - | -
Phosphoenolpyruvate:UDP-N-acetyl-D-glucosamine | UDP-N-acetylglucosamine + Phosphoenolpyruvate <-> Phosphate + H+ + UDP-N-acetylglucosamine enolpyruvate | cytosol | 2.5.1.7 | - | -
UDP-N-acetylmuramate:NADP+ oxidoreductase | NADH + H+ + UDP-N-acetylglucosamine enolpyruvate -> NAD + UDP-MurNAc | cytosol | 1.1.1.158 | - | -
UDP-N-acetylmuramate:NADP+ oxidoreductase | NADPH + H+ + UDP-N-acetylglucosamine enolpyruvate -> NADP + UDP-MurNAc | cytosol | 1.1.1.158 | - | -